# Steroid biosynthesis - Osmia lignaria (orchard mason bee)
KEGG pathway olg00100
Organism: Osmia lignaria (orchard mason bee) (Eukaryotes > Animals > Insects > Hymenoptera)
Genes are placed on KEGG's reference pathway by orthology. The organism may not use every step.
Class: Metabolism > Lipid metabolism

## Reactions
  4,4-Dimethyl-5alpha-cholesta-8,14,24-trien-3beta-ol => 14-Demethyllanosterol. 14-Demethyllanosterol + NADP+ <=> 4,4-Dimethyl-5alpha-cholesta-8,14,24-trien-3beta-ol + NADPH + H+ (R05639, EC 1.3.1.70). Catalysed by Delta14-sterol reductase (lamin-B receptor): 117602779.
  Cholesterol <=> Cholesterol ester. Acyl-CoA + Cholesterol <=> CoA + Cholesterol ester (R01461, EC 2.3.1.26). Catalysed by sterol O-acyltransferase: 117602601.
  Cholesterol ester => Cholesterol. Cholesterol ester + H2O <=> Cholesterol + Fatty acid (R01462, EC 3.1.1.13). Catalysed by lysosomal acid lipase/cholesteryl ester hydrolase: 117606561, 117602298, 117602525.
